# Nitrotoluene degradation - Aeromonas simiae
KEGG pathway asim00633
Organism: Aeromonas simiae (Prokaryotes > Bacteria > other Gammaproteobacteria > Aeromonas)
The steps and any description are KEGG's general ones. This genome's genes are matched to them by orthology.
Class: Metabolism > Xenobiotics biodegradation and metabolism

Reactions:
  Trinitrotoluene => 4-Hydroxylamino-2,6-dinitrotoluene. Trinitrotoluene + 2 NADPH + 2 H+ <=> 4-Hydroxylamino-2,6-dinitrotoluene + 2 NADP+ + H2O (R08014, EC 1.-.-.-). Catalysed by N-ethylmaleimide reductase: FE240_02005, FE240_09675, FE240_15505.
  2,4-Diamino-6-nitrotoluene <=> 2,4-Diamino-6-hydroxylaminotoluene (R08034, EC 1.12.99.6). Catalysed by hydrogenase large subunit: hybC (FE240_15170); hydrogenase small subunit: hybO (FE240_15185).
  Trinitrotoluene => 4-Hydroxylamino-2,6-dinitrotoluene. Trinitrotoluene + 2 NADH + 2 H+ <=> 4-Hydroxylamino-2,6-dinitrotoluene + 2 NAD+ + H2O (R08017, EC 1.-.-.-). Catalysed by N-ethylmaleimide reductase: FE240_02005, FE240_09675, FE240_15505.
  Trinitrotoluene => 2-Hydroxylamino-4,6-dinitrotoluene. Trinitrotoluene + 2 NADH + 2 H+ <=> 2-Hydroxylamino-4,6-dinitrotoluene + 2 NAD+ + H2O (R08042, EC 1.-.-.-). Catalysed by N-ethylmaleimide reductase: FE240_02005, FE240_09675, FE240_15505.
